EMBL GEMs Glaciecola punicea ACAM 611: Transport
Organism: Glaciecola punicea ACAM 611
34 reactions and 29 genes.
The model file names no subsystems; reactions are grouped by the subsystem or pathway that their identifiers have in BiGG, VMH, KEGG or MetaCyc, so a group may be only a fragment of its pathway.

1. 2 Phosphoglycolate transport inout via proton symport (2PGLYCt6)
   H+ [extracellular space] + 2-Phosphoglycolate [extracellular space] ⇌ 2-Phosphoglycolate [cytosol] + H+ [cytosol]

2. 5 Methylthio D ribose transport inout via proton symport (5MTRt2)
   5-Methylthio-D-ribose [extracellular space] + H+ [extracellular space] ⇌ 5-Methylthio-D-ribose [cytosol] + H+ [cytosol]

3. Adenosine transport in via proton symport (ADNt2)
   Adenosine [extracellular space] + H+ [extracellular space] → Adenosine [cytosol] + H+ [cytosol]
   Genes: WP_006002930.1

4. ARB Dabc (ARB_Dabc)
   ATP [cytosol] + H2O [cytosol] + D Arabinose [extracellular space] → ADP [cytosol] + H+ [cytosol] + Phosphate [cytosol] + D Arabinose [cytosol]

5. Cadminum transport out via antiport (CD2t4)
   Cadmium [cytosol] + H+ [extracellular space] + Potassium [extracellular space] → H+ [cytosol] + Potassium [cytosol] + Cadmium [extracellular space]

6. Copper export via ATPase (Cut1), EC 3.6.3.4
   ATP [cytosol] + Cu2+ [cytosol] + H2O [cytosol] → ADP [cytosol] + H+ [cytosol] + Phosphate [cytosol] + Cu2+ [extracellular space]
   Genes: WP_006004637.1

7. Cytidine transport in via proton symport (CYTDt2)
   Cytidine [extracellular space] + H+ [extracellular space] → Cytidine [cytosol] + H+ [cytosol]
   Genes: WP_006002930.1

8. D-alanine transport via proton symport (DALAt2r)
   D-Alanine [extracellular space] + H+ [extracellular space] ⇌ D-Alanine [cytosol] + H+ [cytosol]
   Genes: WP_006003227.1 or WP_006003314.1

9. D-serine transport via proton symport (DSERt2)
   H+ [extracellular space] + D-Serine [extracellular space] ⇌ H+ [cytosol] + D-Serine [cytosol]
   Genes: WP_006003314.1

10. Iron  III  dicitrate transport via ABC system (FEDCabc)
   ATP [cytosol] + H2O [cytosol] + 2 Citrate [extracellular space] + Fe3+ [extracellular space] → ADP [cytosol] + 2 Citrate [cytosol] + Fe3+ [cytosol] + H+ [cytosol] + Phosphate [cytosol]
   Genes: WP_006005804.1

11. D-fructose transport via PEP:Pyr PTS (FRUpts)
   Phosphoenolpyruvate [cytosol] + D-Fructose [extracellular space] → D-Fructose 1-phosphate [cytosol] + Pyruvate [cytosol]
   Genes: WP_040520029.1

12. D galactose transport in via proton symport (GALt2)
   D-Galactose [extracellular space] + H+ [extracellular space] → D-Galactose [cytosol] + H+ [cytosol]
   Genes: WP_006005075.1

13. L glutamate transport via proton symport  reversible (GLUt2r)
   L-Glutamate [extracellular space] + H+ [extracellular space] ⇌ L-Glutamate [cytosol] + H+ [cytosol]
   Genes: WP_051987272.1

14. Na+/glutamate symport (GLUt4)
   L-Glutamate [extracellular space] + Sodium [extracellular space] → L-Glutamate [cytosol] + Sodium [cytosol]
   Genes: WP_006003306.1 or WP_051987272.1

15. Glycine betaine transport via proton symport, reversible (GLYBt2r)
   Glycine betaine [extracellular space] + H+ [extracellular space] ⇌ Glycine betaine [cytosol] + H+ [cytosol]
   Genes: WP_006004518.1

16. Hexadecanoate transport via proton symport (HDCAt2pp)
   H+ [periplasm] + Hexadecanoate (n-C16:0) [periplasm] → H+ [cytosol] + Hexadecanoate (n-C16:0) [cytosol]
   Genes: WP_081483921.1

17. Inositol transport in via proton symport (INSTt2)
   H+ [extracellular space] + Myo-Inositol [extracellular space] ⇌ H+ [cytosol] + Myo-Inositol [cytosol]

18. Malate HNa lactate antiporter (MALt10)
   L-Lactate [cytosol] + Sodium [cytosol] + 2 H+ [extracellular space] + L-Malate [extracellular space] → 2 H+ [cytosol] + L-Malate [cytosol] + L-Lactate [extracellular space] + Sodium [extracellular space]
   Genes: WP_006003527.1

19. MALTHPabc
   ATP [cytosol] + H2O [cytosol] + Maltoheptaose [extracellular space] → ADP [cytosol] + H+ [cytosol] + Maltoheptaose [cytosol] + Phosphate [cytosol]

20. D-mannose transport via PEP:Pyr PTS (MANpts)
   Phosphoenolpyruvate [cytosol] + D-Mannose [extracellular space] → D-Mannose 6-phosphate [cytosol] + Pyruvate [cytosol]
   Genes: WP_040520029.1

21. Magnesium transport in/out via permease (no H+) (MGt5)
   Magnesium [extracellular space] → Magnesium [cytosol]
   Genes: WP_006003030.1

22. NADH: quinone oxidoreductas, NQR-type (NADHNQR)
   4 H+ [cytosol] + Sodium [cytosol] + Nicotinamide adenine dinucleotide - reduced [cytosol] + Ubiquinone-8 [cytosol] → Nicotinamide adenine dinucleotide [cytosol] + Ubiquinol-8 [cytosol] + 3 H+ [periplasm] + Sodium [periplasm]
   Genes: WP_006006143.1 and WP_006006144.1 and WP_006006146.1 and WP_006006147.1 and WP_006006149.1 and WP_040520886.1

23. Ammonia ireversible transport (periplasm) (NH4tpp_1)
   H+ [periplasm] + Ammonium [periplasm] → H+ [cytosol] + Ammonium [cytosol]
   Genes: WP_006002150.1

24. Nickel transport via ABC system (NIabc), EC 3.6.3.24
   ATP [cytosol] + H2O [cytosol] + Nickel [extracellular space] → ADP [cytosol] + H+ [cytosol] + Nickel [cytosol] + Phosphate [cytosol]

25. O-antigen unit (O5) translocase (OAO5t3pp)
   H+ [periplasm] + Undecaprenyl diphosphate galactose-rhamnose-mannose-abequose-acetyl [cytosol] → H+ [cytosol] + Undecaprenyl diphosphate galactose-rhamnose-mannose-abequose-acetyl [periplasm]

26. O-antigen unit (O5) translocase (OAO5t3ex)
   Undecaprenyl diphosphate galactose-rhamnose-mannose-abequose-acetyl [periplasm] → Undecaprenyl diphosphate galactose-rhamnose-mannose-abequose-acetyl [extracellular space]

27. Octadecanoate transport via proton symport (OCDCAt2pp)
   H+ [periplasm] + Octadecanoate (n-C18:0) [periplasm] → H+ [cytosol] + Octadecanoate (n-C18:0) [cytosol]
   Genes: WP_081483918.1

28. Octadecenoate transport via proton symport (OCDCEAt2pp)
   H+ [periplasm] + Octadecenoate (n-C18:1) [periplasm] → H+ [cytosol] + Octadecenoate (n-C18:1) [cytosol]
   Genes: WP_081483918.1

29. Phosphate transport in/out via three Na+ symporter (PIt7)
   3 Sodium [extracellular space] + Phosphate [extracellular space] → 3 Sodium [cytosol] + Phosphate [cytosol]
   Genes: WP_006002951.1

30. Ferredoxin:NAD oxidoreductase ( 2 protons traslocation) (RNF)
   3 H+ [cytosol] + Nicotinamide adenine dinucleotide [cytosol] + Ferredoxin (reduced form 4:2) [cytosol] → Nicotinamide adenine dinucleotide - reduced [cytosol] + 2 H+ [extracellular space] + Ferredoxin (oxidized form 4:2) [cytosol]
   Genes: WP_006003125.1 and WP_006003126.1 and WP_006003127.1 and WP_006003128.1 and WP_006003129.1 and WP_006003130.1

31. Sulfate transport in via proton symport (SO4t2)
   H+ [extracellular space] + Sulfate [extracellular space] → H+ [cytosol] + Sulfate [cytosol]
   Genes: WP_006007086.1

32. Spermidine transport in via proton symport (SPMDt2pp)
   H+ [periplasm] + Spermidine [periplasm] → H+ [cytosol] + Spermidine [cytosol]

33. Sulfur diffusion (St)
   Sulfur [extracellular space] ⇌ Sulfur [cytosol]
   Genes: none (spontaneous)

34. Thymidine transport in via proton symport (THMDt2)
   H+ [extracellular space] + Thymidine [extracellular space] → H+ [cytosol] + Thymidine [cytosol]
   Genes: WP_006002930.1